# Ubiquinone and other terpenoid-quinone biosynthesis - Shewanella amazonensis
KEGG pathway saz00130
Organism: Shewanella amazonensis (Prokaryotes > Bacteria > other Gammaproteobacteria > Shewanella)
The steps and any description are KEGG's general ones. This genome's genes are matched to them by orthology.
Class: Metabolism > Metabolism of cofactors and vitamins

[Menaquinone biosynthesis, chorismate (+ polyprenyl-PP) => menaquinol (module M00116, complete in this genome)]
1. Chorismate <=> Isochorismate (R01717, EC 5.4.4.2). Catalysed by menaquinone-specific isochorismate synthase: Sama_0130.
2. Isochorismate => 2-Succinyl-5-enolpyruvyl-6-hydroxy-3-cyclohexene-1-carboxylate. Isochorismate + 2-Oxoglutarate <=> 2-Succinyl-5-enolpyruvyl-6-hydroxy-3-cyclohexene-1-carboxylate + CO2 (R08165, EC 2.2.1.9). Catalysed by 2-succinyl-5-enolpyruvyl-6-hydroxy-3-cyclohexene-1-carboxylate synthase: Sama_3460.
3. 2-Succinyl-5-enolpyruvyl-6-hydroxy-3-cyclohexene-1-carboxylate => (1R,6R)-6-Hydroxy-2-succinylcyclohexa-2,4-diene-1-carboxylate. 2-Succinyl-5-enolpyruvyl-6-hydroxy-3-cyclohexene-1-carboxylate <=> (1R,6R)-6-Hydroxy-2-succinylcyclohexa-2,4-diene-1-carboxylate + Pyruvate (R08166, EC 4.2.99.20). Catalysed by 2-succinyl-6-hydroxy-2,4-cyclohexadiene-1-carboxylate synthase: Sama_3461.
4. (1R,6R)-6-Hydroxy-2-succinylcyclohexa-2,4-diene-1-carboxylate => 2-Succinylbenzoate. 2-Succinylbenzoate + H2O <=> (1R,6R)-6-Hydroxy-2-succinylcyclohexa-2,4-diene-1-carboxylate (R04031, EC 4.2.1.113). Catalysed by o-succinylbenzoate synthase: Sama_3462.
5. 2-Succinylbenzoate => 2-Succinylbenzoyl-CoA. ATP + 2-Succinylbenzoate + CoA <=> AMP + Diphosphate + 2-Succinylbenzoyl-CoA (R04030, EC 6.2.1.26). Catalysed by o-succinylbenzoate---CoA ligase: Sama_3463.
6. 2-Succinylbenzoyl-CoA <=> 1,4-Dihydroxy-2-naphthoyl-CoA. 2-Succinylbenzoyl-CoA <=> 1,4-Dihydroxy-2-naphthoyl-CoA + H2O (R07263, EC 4.1.3.36). Catalysed by naphthoate synthase: Sama_3635.
7. 1,4-Dihydroxy-2-naphthoyl-CoA => 1,4-Dihydroxy-2-naphthoate. 1,4-Dihydroxy-2-naphthoyl-CoA + H2O <=> 1,4-Dihydroxy-2-naphthoate + CoA (R07262, EC 3.1.2.28). Catalysed by 1,4-dihydroxy-2-naphthoyl-CoA hydrolase: Sama_2944.
8. 1,4-Dihydroxy-2-naphthoate + all-trans-Polyprenyl diphosphate => Demethylmenaquinol. all-trans-Polyprenyl diphosphate + 1,4-Dihydroxy-2-naphthoate <=> Demethylmenaquinol + Diphosphate + CO2 (R10757, EC 2.5.1.74). Catalysed by 1,4-dihydroxy-2-naphthoate polyprenyltransferase: Sama_1366.
9. Demethylmenaquinol => Menaquinol. Demethylmenaquinol + S-Adenosyl-L-methionine <=> Menaquinol + S-Adenosyl-L-homocysteine (R09736, EC 2.1.1.163). Catalysed by demethylmenaquinone methyltransferase / 2-methoxy-6-polyprenyl-1,4-benzoquinol methylase: Sama_3202.

[Ubiquinone biosynthesis, prokaryotes, chorismate (+ polyprenyl-PP) => ubiquinol (module M00117, complete in this genome)]
1. Chorismate <=> 4-Hydroxybenzoate. 4-Hydroxybenzoate + Pyruvate <=> Chorismate (R01302, EC 4.1.3.40). Catalysed by chorismate lyase: Sama_3623.
2. 4-Hydroxybenzoate + all-trans-Polyprenyl diphosphate => 4-Hydroxy-3-polyprenylbenzoate. all-trans-Polyprenyl diphosphate + 4-Hydroxybenzoate <=> 4-Hydroxy-3-polyprenylbenzoate + Diphosphate (R05000, EC 2.5.1.39). Catalysed by 4-hydroxybenzoate polyprenyltransferase: Sama_0420.
3. 4-Hydroxy-3-polyprenylbenzoate => 2-Polyprenylphenol. 2-Polyprenylphenol + CO2 <=> 4-Hydroxy-3-polyprenylbenzoate (R04985, EC 4.1.1.98). Catalysed by 4-hydroxy-3-polyprenylbenzoate decarboxylase: Sama_0426; flavin prenyltransferase: Sama_0770.
4. 2-Polyprenylphenol => 2-Polyprenyl-6-hydroxyphenol. 2-Polyprenylphenol + NADPH + H+ + Oxygen <=> 2-Polyprenyl-6-hydroxyphenol + NADP+ + H2O (R08768, EC 1.14.13.240). Catalysed by 2-polyprenylphenol 6-hydroxylase: Sama_2722.
5. 2-Polyprenyl-6-hydroxyphenol => 2-Polyprenyl-6-methoxyphenol. 2-Polyprenyl-6-hydroxyphenol + S-Adenosyl-L-methionine <=> 2-Polyprenyl-6-methoxyphenol + S-Adenosyl-L-homocysteine (R08769, EC 2.1.1.222). Catalysed by 2-polyprenyl-6-hydroxyphenyl methylase / 3-demethylubiquinone-9 3-methyltransferase: Sama_1730.
6. 2-Polyprenyl-6-methoxyphenol => 2-Methoxy-6-all-trans-polyprenyl-1,4-benzoquinol. 2-Polyprenyl-6-methoxyphenol + Oxygen <=> 2-Methoxy-6-all-trans-polyprenyl-1,4-benzoquinol + H2O (R12658, EC 1.14.13.-). Catalysed by 2-octaprenyl-6-methoxyphenol hydroxylase: Sama_2723.
7. 2-Methoxy-6-all-trans-polyprenyl-1,4-benzoquinol => 5-Methoxy-2-methyl-3-(all-trans-polyprenyl)benzene-1,4-diol. S-Adenosyl-L-methionine + 2-Methoxy-6-all-trans-polyprenyl-1,4-benzoquinol <=> S-Adenosyl-L-homocysteine + 5-Methoxy-2-methyl-3-(all-trans-polyprenyl)benzene-1,4-diol (R09737, EC 2.1.1.201). Catalysed by demethylmenaquinone methyltransferase / 2-methoxy-6-polyprenyl-1,4-benzoquinol methylase: Sama_3202.
8. 5-Methoxy-2-methyl-3-(all-trans-polyprenyl)benzene-1,4-diol => 3-Demethylubiquinol. 5-Methoxy-2-methyl-3-(all-trans-polyprenyl)benzene-1,4-diol + Reduced acceptor + Oxygen <=> 3-Demethylubiquinol + Acceptor + H2O (R12067, EC 1.14.99.60). Catalysed by 3-demethoxyubiquinol 3-hydroxylase: Sama_2573.
9. 3-Demethylubiquinol => Ubiquinol. S-Adenosyl-L-methionine + 3-Demethylubiquinol <=> S-Adenosyl-L-homocysteine + Ubiquinol (R12657, EC 2.1.1.64). Catalysed by 2-polyprenyl-6-hydroxyphenyl methylase / 3-demethylubiquinone-9 3-methyltransferase: Sama_1730.

[Further reactions]
  Phylloquinone => Phylloquinol. Phylloquinone + NADH + H+ <=> Phylloquinol + NAD+ (R03816, EC 1.6.5.2). Catalysed by NAD(P)H dehydrogenase (quinone): Sama_2732; NAD(P)H dehydrogenase (quinone): Sama_3550.
  Links 2-Polyprenyl-3-methyl-6-methoxy-1,4-benzoquinone and 2-Polyprenyl-3-methyl-5-hydroxy-6-methoxy-1,4-benzoquinone. 2-Polyprenyl-3-methyl-6-methoxy-1,4-benzoquinone + Reduced acceptor + Oxygen <=> 2-Polyprenyl-3-methyl-5-hydroxy-6-methoxy-1,4-benzoquinone + Acceptor + H2O (R08775, EC 1.14.13.-). Catalysed by 3-demethoxyubiquinol 3-hydroxylase: Sama_2573.
  Menaquinone => Menaquinol. Menaquinone + H+ + NADH <=> Menaquinol + NAD+ (R02964, EC 1.6.5.2). Catalysed by NAD(P)H dehydrogenase (quinone): Sama_2732; NAD(P)H dehydrogenase (quinone): Sama_3550.
  3-(4-Hydroxyphenyl)pyruvate => Homogentisate. 3-(4-Hydroxyphenyl)pyruvate + Oxygen <=> Homogentisate + CO2 (R02521, EC 1.13.11.27). Catalysed by 4-hydroxyphenylpyruvate dioxygenase: Sama_1568.
  2-Polyprenyl-6-methoxyphenol + Oxygen <=> 2-Polyprenyl-6-methoxy-1,4-benzoquinone + H2O (R08773, EC 1.14.13.-). Catalysed by 2-octaprenyl-6-methoxyphenol hydroxylase: Sama_2723.
  2-Polyprenyl-6-methoxy-1,4-benzoquinone + S-Adenosyl-L-methionine <=> 2-Polyprenyl-3-methyl-6-methoxy-1,4-benzoquinone + S-Adenosyl-L-homocysteine (R08774). Catalysed by demethylmenaquinone methyltransferase / 2-methoxy-6-polyprenyl-1,4-benzoquinol methylase: Sama_3202.

[Modules complete in this genome]
  Menaquinone biosynthesis, chorismate (+ polyprenyl-PP) => menaquinol (M00116)
  Ubiquinone biosynthesis, prokaryotes, chorismate (+ polyprenyl-PP) => ubiquinol (M00117)
  Ubiquinone biosynthesis, O2-independent, prokaryotes, chorismate (+ polyprenyl-PP) => ubiquinol (M00989)
